Organism: Brassica napus
Source: MapMan bin assignment (PLAZA 5.0)

Genes assigned to this bin (3):
- A03p58760
- C07p56700
- C08p09440

MapMan bin: Cell cycle organisation > mitosis and meiosis > meiotic recombination > DNA strand exchange > HOP2-MND1 presynaptic filament stabilization complex > component MND1
Identifier: 13.3.5.4.5.1
Parent bin: Cell cycle organisation > mitosis and meiosis > meiotic recombination > DNA strand exchange > HOP2-MND1 presynaptic filament stabilization complex
